# Nutrient uptake > nitrogen assimilation > ammonium assimilation > glutamine synthetase activities

Organism: Lotus japonicus
Source: MapMan bin assignment (MapMan store resource 543)

Nutrient uptake > nitrogen assimilation > ammonium assimilation > glutamine synthetase activities > cytosolic glutamine synthetase (GLN1) (3):
- lotjagi2g1v0192900
- lotjagi1g1v0095400
- lotjagi6g1v0055300

Nutrient uptake > nitrogen assimilation > ammonium assimilation > glutamine synthetase activities > plastidial glutamine synthetase (GLN2) (1):
- lotjagi6g1v0300700

Identifier: 25.1.4.1
Parent bin: Nutrient uptake > nitrogen assimilation > ammonium assimilation
Child terms with annotated genes: Nutrient uptake > nitrogen assimilation > ammonium assimilation > glutamine synthetase activities > cytosolic glutamine synthetase (GLN1) (3); Nutrient uptake > nitrogen assimilation > ammonium assimilation > glutamine synthetase activities > plastidial glutamine synthetase (GLN2) (1)
